7-cyano-7-deazaguanine biosynthesis in Panacibacter ginsenosidivorans

Class: Purine metabolism. Proteins placed by automatic annotation (unreviewed entries).

Member: 6-carboxytetrahydropterin synthase (EC 4.1.2.50). Genes: FRZ67_22785 (A0A5B8VG28), FRZ67_22790 (A0A5B8VHC2)
  7,8-dihydroneopterin 3'-triphosphate + H2O = 6-carboxy-5,6,7,8-tetrahydropterin + triphosphate + acetaldehyde + 2 H(+) [RHEA:27966]
Member: 7-carboxy-7-deazaguanine synthase (EC 4.3.99.3). Genes: queE (FRZ67_06555, A0A5B8VGP0)
  6-carboxy-5,6,7,8-tetrahydropterin + H(+) = 7-carboxy-7-carbaguanine + NH4(+) [RHEA:27974]
